L-isoleucine biosynthesis in Schizosaccharomyces octosporus yFS286

Class: Amino-acid biosynthesis. Proteins placed by automatic annotation (unreviewed entries).

Sub-pathway: 2-oxobutanoate from L-threonine
Step 1 of 1: threonine ammonia-lyase (EC 4.3.1.19). Genes: SOCG_01428 (S9QY40)
  L-threonine = 2-oxobutanoate + NH4(+) [RHEA:22108]

Sub-pathway: L-isoleucine from 2-oxobutanoate
Step 1 of 4: acetolactate synthase (EC 2.2.1.6). Genes: SOCG_03534 (S9RK22)
  2 pyruvate + H(+) = (2S)-2-acetolactate + CO2 [RHEA:25249]
Step 2 of 4: ketol-acid reductoisomerase (NADP(+)) (EC 1.1.1.86); ketol-acid reductoisomerase [NAD(P)(+)] (EC 1.1.1.383). Genes: SOCG_01591 (S9PV30)
  (2R)-2,3-dihydroxy-3-methylbutanoate + NADP(+) = (2S)-2-acetolactate + NADPH + H(+) [RHEA:22068]
  (2R,3R)-2,3-dihydroxy-3-methylpentanoate + NADP(+) = (S)-2-ethyl-2-hydroxy-3-oxobutanoate + NADPH + H(+) [RHEA:13493]
Step 3 of 4: dihydroxy-acid dehydratase (EC 4.2.1.9). Genes: SOCG_04273 (S9PT67)
  (2R,3R)-2,3-dihydroxy-3-methylpentanoate = (S)-3-methyl-2-oxopentanoate + H2O [RHEA:27694]
  (2R)-2,3-dihydroxy-3-methylbutanoate = 3-methyl-2-oxobutanoate + H2O [RHEA:24809]

Not placed at a step:
Other members. Genes: SOCG_02596 (S9RAH7)
